MapMan bin: Enzyme classification > EC_3 hydrolases > EC_3.6 hydrolase acting on acid anhydride
Species: Petunia axillaris
Database: MapMan bin assignment (PLAZA 5.0)
Identifier: 50.3.6
Parent bin: Enzyme classification > EC_3 hydrolases

Genes assigned to this bin (24):
Peaxi162Scf00431g00110, Peaxi162Scf00045g02532, Peaxi162Scf00013g00048, Peaxi162Scf00047g01312, Peaxi162Scf00378g00010, Peaxi162Scf00801g00033, Peaxi162Scf00036g01811, Peaxi162Scf00459g00123, Peaxi162Scf00392g00728, Peaxi162Scf00207g00838, Peaxi162Scf00149g00222, Peaxi162Scf00378g00116, Peaxi162Scf01242g00142, Peaxi162Scf00115g01224, Peaxi162Scf00293g00719, Peaxi162Scf01211g00129, Peaxi162Scf02490g00007, Peaxi162Scf01139g00005, Peaxi162Scf00089g01220, Peaxi162Scf01205g00190, Peaxi162Scf00378g00011, Peaxi162Scf01069g00214, Peaxi162Scf00286g00644, Peaxi162Scf01242g00133
